Beta-carotene biosynthesis in Cladophialophora yegresii CBS 114405

Class: Carotenoid biosynthesis. Proteins placed by automatic annotation (unreviewed entries).

Member: lycopene beta-cyclase (EC 5.5.1.19); 15-cis-phytoene synthase (EC 2.5.1.32). Genes: A1O7_00748 (W9W8J1)
  all-trans-lycopene = gamma-carotene [RHEA:32219]
  gamma-carotene = all-trans-beta-carotene [RHEA:32239]
  2 (2E,6E,10E)-geranylgeranyl diphosphate = 15-cis-phytoene + 2 diphosphate [RHEA:34475]
